5-phospho-alpha-D-ribose 1-diphosphate biosynthesis in Pigmentiphaga kullae

Class: Metabolic intermediate biosynthesis. Proteins placed by automatic annotation (unreviewed entries).

Sub-pathway: 5-phospho-alpha-D-ribose 1-diphosphate from D-ribose 5-phosphate (route I)
Step 1 of 1: ribose-phosphate diphosphokinase (EC 2.7.6.1). Genes: prs (EV675_1347, A0A4Q7NK14)
  D-ribose 5-phosphate + ATP = 5-phospho-alpha-D-ribose 1-diphosphate + AMP + H(+) [RHEA:15609]
